UMP biosynthesis via salvage pathway in Arenibacter palladensis

Class: Pyrimidine metabolism. Proteins placed by automatic annotation (unreviewed entries).

Sub-pathway: UMP from uridine
Step 1 of 1: uridine/cytidine kinase (EC 2.7.1.48). Genes: SAMN03080594_10490 (A0A1M5BJI1)
  cytidine + ATP = CMP + ADP + H(+) [RHEA:24674]
  uridine + ATP = UMP + ADP + H(+) [RHEA:16825]
